(S)-allantoin degradation in Pandoraea aquatica

Class: Nitrogen metabolism. Proteins placed by automatic annotation (unreviewed entries).

Sub-pathway: (S)-ureidoglycolate from allantoate (aminidohydrolase route)
Step 1 of 1: allantoicase (EC 3.5.3.4). Genes: alc (PAQ31011_04560, A0A5E4YIR4), alc (PAQ31011_04776, A0A5E4YTM3)
  allantoate + H2O = (S)-ureidoglycolate + urea [RHEA:11016]
